Membrane bioenergetics in Bacillus plakortidis DSM 19153
Subsystem of EMBL GEMs Bacillus plakortidis DSM 19153, a genome-scale metabolic model of Bacillus plakortidis DSM 19153. It holds 3 reactions and 8 genes.
The model file names no subsystems; reactions are grouped by the subsystem or pathway that their identifiers have in BiGG, VMH, KEGG or MetaCyc, so a group may be only a fragment of its pathway.

- 2 H+ [cytosol] + 0.5 O2 [cytosol] + Menaquinol 7 [cytosol] -> H2O [cytosol] + 2 H+ [extracellular space] + Menaquinone 7 [cytosol]. Menaquinol oxidase  71 protons, encoded by WP_055735133.1 and WP_055735134.1.
- H+ + NADH + Menaquinone 7 -> NAD+ + Menaquinol 7 in the cytosol. NADH dehydrogenase  Menaquinone 7  no proton, encoded by WP_038482382.1 or WP_078440301.1.
- 4 H+ [cytosol] + 0.5 O2 [cytosol] + Menaquinol 7 [cytosol] -> H2O [cytosol] + 4 H+ [extracellular space] + Menaquinone 7 [cytosol]. Menauinol oxidase  72 protons, encoded by WP_038480466.1 and WP_038480471.1 and WP_038480473.1 and WP_055737603.1.